Pathway: Chloroalkane and chloroalkene degradation - Rhodococcus pseudokoreensis
KEGG pathway rpsk00625
Organism: Rhodococcus pseudokoreensis (Prokaryotes > Bacteria > Actinomycetota > Rhodococcus)
Genes are placed on KEGG's reference pathway by orthology. The organism may not use every step.
Class: Metabolism > Xenobiotics biodegradation and metabolism

[Reactions]
- Formaldehyde => Formate. 2 Formaldehyde + H2O <=> Formate + Methanol (R00614, EC 1.2.98.1). Catalysed by formaldehyde dismutase / methanol dehydrogenase: mdo (JWS13_10915).
- Chloroacetaldehyde => Chloroacetic acid. Chloroacetaldehyde + NAD+ + H2O <=> Chloroacetic acid + NADH + H+ (R05286, EC 1.2.1.3). Catalysed by aldehyde dehydrogenase (NAD+): JWS13_05020, JWS13_14980, JWS13_15070, JWS13_16185, JWS13_18680, JWS13_19450, JWS13_19870, JWS13_28055, JWS13_28260, JWS13_28350, JWS13_28355, JWS13_28445, JWS13_28680, JWS13_28710, JWS13_28835, JWS13_30585, JWS13_31365, JWS13_32505, JWS13_32675, JWS13_35050, JWS13_37040, JWS13_42505.
- Chloroacetic acid => Glycolate. Chloroacetic acid + H2O <=> Glycolate + Hydrochloric acid (R05287, EC 3.8.1.2). Catalysed by 2-haloacid dehalogenase: JWS13_43990.
- trans-3-Chloro-2-propene-1-ol => trans-3-Chloroallyl aldehyde. trans-3-Chloro-2-propene-1-ol + NAD+ <=> trans-3-Chloroallyl aldehyde + NADH + H+ (R05233, EC 1.1.1.1). Catalysed by S-(hydroxymethyl)glutathione dehydrogenase / alcohol dehydrogenase: JWS13_26690, JWS13_40180; alcohol dehydrogenase, propanol-preferring: JWS13_12380, JWS13_18210, JWS13_19770, JWS13_30980, JWS13_34630, JWS13_42125, JWS13_42170.
- trans-3-Chloroallyl aldehyde => trans-3-Chloroacrylic acid. trans-3-Chloroallyl aldehyde + H2O <=> trans-3-Chloroacrylic acid + 2 H+ (R05237, EC 1.2.1.3). Catalysed by aldehyde dehydrogenase (NAD+): JWS13_05020, JWS13_14980, JWS13_15070, JWS13_16185, JWS13_18680, JWS13_19450, JWS13_19870, JWS13_28055, JWS13_28260, JWS13_28350, JWS13_28355, JWS13_28445, JWS13_28680, JWS13_28710, JWS13_28835, JWS13_30585, JWS13_31365, JWS13_32505, JWS13_32675, JWS13_35050, JWS13_37040, JWS13_42505.
- cis-3-Chloro-2-propene-1-ol => cis-3-Chloroallyl aldehyde. cis-3-Chloro-2-propene-1-ol + NAD+ <=> cis-3-Chloroallyl aldehyde + NADH + H+ (R05234, EC 1.1.1.1). Catalysed by S-(hydroxymethyl)glutathione dehydrogenase / alcohol dehydrogenase: JWS13_26690, JWS13_40180; alcohol dehydrogenase, propanol-preferring: JWS13_12380, JWS13_18210, JWS13_19770, JWS13_30980, JWS13_34630, JWS13_42125, JWS13_42170.
- cis-3-Chloroallyl aldehyde => cis-3-Chloroacrylic acid. cis-3-Chloroallyl aldehyde + H2O <=> cis-3-Chloroacrylic acid + 2 H+ (R05238, EC 1.2.1.3). Catalysed by aldehyde dehydrogenase (NAD+): JWS13_05020, JWS13_14980, JWS13_15070, JWS13_16185, JWS13_18680, JWS13_19450, JWS13_19870, JWS13_28055, JWS13_28260, JWS13_28350, JWS13_28355, JWS13_28445, JWS13_28680, JWS13_28710, JWS13_28835, JWS13_30585, JWS13_31365, JWS13_32505, JWS13_32675, JWS13_35050, JWS13_37040, JWS13_42505.
